KBase model GCF_000403645.1: Valine, leucine and isoleucine degradation
Organism: Salinarchaeum sp. Harcht-Bsk1
18 reactions and 16 genes.
The model file names no subsystems; reactions are grouped by the subsystem or pathway that their identifiers have in BiGG, VMH, KEGG or MetaCyc, so a group may be only a fragment of its pathway.

reaction | equation | compartment | EC | gene rule | PMID
(2S,3S)-3-hydroxy-2-methylbutanoyl-CoA:NAD+ oxidoreductase | NAD + 2-methyl-3-hydroxy-butyryl-CoA ⇌ NADH + H+ + 2-Methylacetoacetyl-CoA | cytosol | 1.1.1.178, 1.1.1.35 | L593_RS13030 and L593_RS12270 and L593_RS01035 and L593_RS14960 | -
acetyl-CoA:propanoyl-CoA 2-C-acetyltransferase | Acetyl-CoA + Propionyl-CoA ⇌ CoA + 2-Methylacetoacetyl-CoA | cytosol | 2.3.1.16, 2.3.1.9 | L593_RS09240 and L593_RS01100 and L593_RS06730 and L593_RS11600 | -
L-Isoleucine:2-oxoglutarate aminotransferase | 2-Oxoglutarate + L-Isoleucine ⇌ L-Glutamate + 3MOP | cytosol | 2.6.1.42 | L593_RS07365 | -
L-Valine:2-oxoglutarate aminotransferase | 2-Oxoglutarate + L-Valine ⇌ L-Glutamate + 3-Methyl-2-oxobutanoate | cytosol | 2.6.1.42, 2.6.1.6 | L593_RS07365 | -
L-Leucine:2-oxoglutarate aminotransferase | 2-Oxoglutarate + L-Leucine ⇌ L-Glutamate + 4MOP | cytosol | 2.6.1.42, 2.6.1.6, 2.6.1.67 | L593_RS07365 | -
rxn07432 | TPP + H+ + 4MOP → CO2 + 3-Methyl-1-hydroxybutyl-TPP | cytosol | 1.2.4.4 | L593_RS09405 | -
rxn07433 | Lipoamide + 3-Methyl-1-hydroxybutyl-TPP ⇌ TPP + S-(3-Methylbutanoyl)-dihydrolipoamide-E | cytosol | 1.2.4.4 | L593_RS09405 | -
rxn07431 | Lipoamide + 2-Methyl-1-hydroxypropyl-TPP ⇌ TPP + S-(2-Methylpropionyl)-dihydrolipoamide | cytosol | 1.2.4.4 | L593_RS09405 | -
rxn07434 | TPP + H+ + 3MOP → CO2 + 2-Methyl-1-hydroxybutyl-TPP | cytosol | 1.2.4.4 | L593_RS09405 | -
rxn07435 | Lipoamide + 2-Methyl-1-hydroxybutyl-TPP ⇌ TPP + S-(2-Methylbutanoyl)-dihydrolipoamide-E | cytosol | 1.2.4.4 | L593_RS09405 | -
rxn07430 | TPP + H+ + 3-Methyl-2-oxobutanoate → CO2 + 2-Methyl-1-hydroxypropyl-TPP | cytosol | 1.2.4.4 | L593_RS09405 | -
(S)-2-methylbutanoyl-CoA:enzyme N6-(dihydrolipoyl)lysine S-(2-methylbutanoyl)transferase | CoA + S-(2-Methylbutanoyl)-dihydrolipoamide-E → Dihydrolipoamide + 2-Methylbutyryl-CoA | cytosol | 2.3.1.168 | - | -
(S)-3-Hydroxyisobutyryl-CoA hydro-lyase | H2O + Methacrylyl-CoA ⇌ (S)-3-Hydroxyisobutyryl-CoA | cytosol | 4.2.1.17 | L593_RS02395 and L593_RS05640 | -
(2S,3S)-3-Hydroxy-2-methylbutanoyl-CoA hydro-liase | 2-methyl-3-hydroxy-butyryl-CoA ⇌ H2O + Tiglyl-CoA | cytosol | 4.2.1.17 | L593_RS02395 and L593_RS05640 | -
(R)-Methylmalonyl-CoA CoA-carbonylmutase | L-methylmalonyl-CoA ⇌ Succinyl-CoA | cytosol | 5.4.99.2 | L593_RS12920 and L593_RS10345 and L593_RS02700 | -
3-Methylcrotonoyl-CoA:carbon-dioxide ligase (ADP-forming) | ATP + H2CO3 + Dimethylacryloyl-CoA ⇌ ADP + Phosphate + H+ + 3-Methylglutaconyl-CoA | cytosol | 6.4.1.4 | L593_RS13015 | -
3-Methylbutanoyl-CoA:(acceptor) 2,3-oxidoreductase | FADH2 + Dimethylacryloyl-CoA → FAD + H+ + Isovaleryl-CoA | cytosol | 1.3.8.4, 1.3.99.10, 1.3.99.3 | - | -
(S)-3-Hydroxy-3-methylglutaryl-CoA hydro-lyase (trans-3-methylglutaconyl-CoA-forming) | HMG-CoA → H2O + 3-Methylglutaconyl-CoA | cytosol | 4.2.1.18 | - | -